# Kaladp0020s0191 targets

Organism: Kalanchoe laxiflora
Source: PlantRegMap
Method: promoter scan with the factor's binding motif, no further support

Genes with the motif in their promoter (495):
Kaladp0001s0022, Kaladp0001s0059, Kaladp0001s0084, Kaladp0001s0174, Kaladp0001s0175, Kaladp0001s0182, Kaladp0001s0261, Kaladp0002s0030, Kaladp0002s0126, Kaladp0003s0010, Kaladp0003s0063, Kaladp0004s0012, Kaladp0004s0013, Kaladp0004s0031, Kaladp0005s0013, Kaladp0005s0047, Kaladp0006s0099, Kaladp0007s0020, Kaladp0007s0036, Kaladp0007s0037, Kaladp0008s0028, Kaladp0008s0054, Kaladp0008s0085, Kaladp0008s0190, Kaladp0008s0231,
Kaladp0008s0295, Kaladp0008s0402, Kaladp0008s0435, Kaladp0008s0494, Kaladp0008s0606, Kaladp0008s0616, Kaladp0008s0665, Kaladp0008s0666, Kaladp0008s0667, Kaladp0008s0694, Kaladp0008s0696, Kaladp0008s0733, Kaladp0008s0772, Kaladp0008s0791, Kaladp0008s0804, Kaladp0009s0020, Kaladp0010s0020, Kaladp0010s0032, Kaladp0010s0075, Kaladp0010s0121, Kaladp0011s0072, Kaladp0011s0115, Kaladp0011s0116, Kaladp0011s0195, Kaladp0011s0204,
Kaladp0011s0228, Kaladp0011s0278, Kaladp0011s0283, Kaladp0011s0288, Kaladp0011s0321, Kaladp0011s0381, Kaladp0011s0398, Kaladp0011s0444, Kaladp0011s0445, Kaladp0011s0548, Kaladp0011s0550, Kaladp0011s0731, Kaladp0011s0787, Kaladp0011s0874, Kaladp0011s0990, Kaladp0011s1041, Kaladp0011s1075, Kaladp0011s1080, Kaladp0011s1173, Kaladp0011s1208, Kaladp0011s1296, Kaladp0011s1355, Kaladp0013s0008, Kaladp0014s0041, Kaladp0015s0036,
Kaladp0016s0005, Kaladp0016s0010, Kaladp0016s0057, Kaladp0016s0144, Kaladp0016s0184, Kaladp0016s0206, Kaladp0016s0263, Kaladp0016s0405, Kaladp0018s0032, Kaladp0018s0050, Kaladp0018s0059, Kaladp0018s0098, Kaladp0018s0099, Kaladp0018s0127, Kaladp0018s0137, Kaladp0018s0265, Kaladp0019s0076, Kaladp0020s0022, Kaladp0020s0064, Kaladp0020s0163, Kaladp0020s0176, Kaladp0021s0077, Kaladp0022s0034, Kaladp0022s0066, Kaladp0022s0102,
Kaladp0022s0215, Kaladp0024s0058, Kaladp0024s0082, Kaladp0024s0098, Kaladp0024s0123, Kaladp0024s0216, Kaladp0024s0403, Kaladp0024s0452, Kaladp0024s0504, Kaladp0024s0505, Kaladp0024s0629, Kaladp0024s0734, Kaladp0024s0879, Kaladp0024s0880, Kaladp0024s0887, Kaladp0024s0963, Kaladp0024s0994, Kaladp0026s0011, Kaladp0026s0100, Kaladp0026s0164, Kaladp0027s0001, Kaladp0027s0002, Kaladp0028s0056, Kaladp0029s0046, Kaladp0029s0062,
Kaladp0029s0095, Kaladp0029s0135, Kaladp0030s0081, Kaladp0030s0111, Kaladp0031s0085, Kaladp0031s0088, Kaladp0031s0150, Kaladp0032s0075, Kaladp0032s0125, Kaladp0032s0164, Kaladp0032s0293, Kaladp0032s0355, Kaladp0033s0270, Kaladp0033s0327, Kaladp0034s0055, Kaladp0034s0067, Kaladp0034s0107, Kaladp0034s0146, Kaladp0034s0149, Kaladp0034s0150, Kaladp0034s0161, Kaladp0034s0195, Kaladp0034s0202, Kaladp0034s0231, Kaladp0035s0038,
Kaladp0036s0088, Kaladp0036s0096, Kaladp0036s0128, Kaladp0036s0260, Kaladp0036s0301, Kaladp0037s0014, Kaladp0037s0042, Kaladp0037s0043, Kaladp0037s0117, Kaladp0037s0164, Kaladp0037s0165, Kaladp0037s0167, Kaladp0037s0168, Kaladp0037s0176, Kaladp0037s0214, Kaladp0037s0248, Kaladp0037s0285, Kaladp0037s0424, Kaladp0037s0467, Kaladp0037s0500, Kaladp0038s0041, Kaladp0038s0052, Kaladp0038s0088, Kaladp0038s0110, Kaladp0038s0120,
Kaladp0039s0099, Kaladp0039s0116, Kaladp0039s0169, Kaladp0039s0170, Kaladp0039s0171, Kaladp0039s0224, Kaladp0039s0235, Kaladp0039s0251, Kaladp0039s0518, Kaladp0039s0533, Kaladp0039s0540, Kaladp0039s0726, Kaladp0040s0065, Kaladp0040s0131, Kaladp0040s0216, Kaladp0040s0301, Kaladp0040s0329, Kaladp0040s0334, Kaladp0040s0373, Kaladp0040s0592, Kaladp0040s0598, Kaladp0040s0616, Kaladp0040s0657, Kaladp0042s0078, Kaladp0042s0088,
Kaladp0042s0089, Kaladp0042s0114, Kaladp0042s0126, Kaladp0042s0318, Kaladp0042s0370, Kaladp0043s0074, Kaladp0043s0088, Kaladp0043s0091, Kaladp0043s0132, Kaladp0043s0135, Kaladp0044s0005, Kaladp0045s0064, Kaladp0045s0071, Kaladp0045s0250, Kaladp0045s0310, Kaladp0046s0111, Kaladp0046s0112, Kaladp0046s0122, Kaladp0046s0318, Kaladp0047s0118, Kaladp0047s0130, Kaladp0047s0155, Kaladp0047s0215, Kaladp0047s0259, Kaladp0047s0274,
Kaladp0048s0013, Kaladp0048s0083, Kaladp0048s0208, Kaladp0048s0510, Kaladp0048s0570, Kaladp0049s0021, Kaladp0050s0198, Kaladp0050s0250, Kaladp0050s0348, Kaladp0053s0018, Kaladp0053s0051, Kaladp0053s0118, Kaladp0053s0145, Kaladp0053s0198, Kaladp0053s0333, Kaladp0053s0391, Kaladp0053s0433, Kaladp0053s0448, Kaladp0053s0595, Kaladp0054s0020, Kaladp0054s0070, Kaladp0055s0022, Kaladp0055s0064, Kaladp0055s0133, Kaladp0055s0134,
Kaladp0055s0135, Kaladp0055s0183, Kaladp0055s0226, Kaladp0055s0241, Kaladp0055s0246, Kaladp0055s0358, Kaladp0055s0361, Kaladp0055s0378, Kaladp0055s0399, Kaladp0055s0406, Kaladp0055s0436, Kaladp0055s0497, Kaladp0056s0123, Kaladp0057s0015, Kaladp0057s0077, Kaladp0057s0131, Kaladp0057s0140, Kaladp0058s0006, Kaladp0058s0022, Kaladp0058s0200, Kaladp0058s0384, Kaladp0058s0385, Kaladp0059s0017, Kaladp0059s0032, Kaladp0059s0296,
Kaladp0059s0297, Kaladp0059s0331, Kaladp0059s0332, Kaladp0060s0093, Kaladp0060s0113, Kaladp0060s0127, Kaladp0060s0191, Kaladp0060s0407, Kaladp0060s0460, Kaladp0061s0076, Kaladp0061s0134, Kaladp0061s0171, Kaladp0062s0071, Kaladp0062s0135, Kaladp0062s0168, Kaladp0063s0045, Kaladp0063s0049, Kaladp0063s0050, Kaladp0064s0052, Kaladp0064s0053, Kaladp0064s0099, Kaladp0064s0127, Kaladp0066s0084, Kaladp0067s0018, Kaladp0067s0200,
Kaladp0068s0062, Kaladp0068s0078, Kaladp0068s0176, Kaladp0068s0243, Kaladp0068s0256, Kaladp0068s0281, Kaladp0069s0046, Kaladp0069s0105, Kaladp0070s0091, Kaladp0070s0092, Kaladp0070s0150, Kaladp0070s0151, Kaladp0070s0183, Kaladp0071s0032, Kaladp0071s0040, Kaladp0071s0073, Kaladp0071s0083, Kaladp0071s0162, Kaladp0071s0202, Kaladp0071s0256, Kaladp0071s0269, Kaladp0071s0463, Kaladp0072s0022, Kaladp0072s0094, Kaladp0073s0046,
Kaladp0073s0047, Kaladp0074s0029, Kaladp0074s0077, Kaladp0076s0069, Kaladp0076s0193, Kaladp0076s0341, Kaladp0079s0018, Kaladp0079s0042, Kaladp0079s0122, Kaladp0079s0161, Kaladp0080s0070, Kaladp0080s0119, Kaladp0081s0030, Kaladp0081s0252, Kaladp0081s0358, Kaladp0081s0370, Kaladp0081s0403, Kaladp0082s0004, Kaladp0082s0005, Kaladp0082s0031, Kaladp0082s0064, Kaladp0082s0172, Kaladp0083s0054, Kaladp0084s0047, Kaladp0085s0101,
Kaladp0085s0120, Kaladp0086s0005, Kaladp0086s0053, Kaladp0087s0057, Kaladp0087s0176, Kaladp0087s0184, Kaladp0089s0106, Kaladp0089s0113, Kaladp0091s0132, Kaladp0092s0071, Kaladp0092s0133, Kaladp0093s0047, Kaladp0093s0052, Kaladp0093s0084, Kaladp0094s0141, Kaladp0094s0143, Kaladp0094s0145, Kaladp0095s0031, Kaladp0095s0038, Kaladp0095s0113, Kaladp0095s0224, Kaladp0095s0273, Kaladp0095s0281, Kaladp0095s0296, Kaladp0095s0298,
Kaladp0095s0299, Kaladp0095s0360, Kaladp0095s0461, Kaladp0095s0672, Kaladp0095s0679, Kaladp0095s0691, Kaladp0095s0764, Kaladp0095s0766, Kaladp0095s0856, Kaladp0096s0025, Kaladp0096s0050, Kaladp0096s0061, Kaladp0096s0145, Kaladp0098s0045, Kaladp0098s0056, Kaladp0098s0086, Kaladp0098s0092, Kaladp0098s0093, Kaladp0098s0124, Kaladp0098s0151, Kaladp0098s0177, Kaladp0099s0024, Kaladp0100s0051, Kaladp0100s0068, Kaladp0100s0069,
Kaladp0100s0070, Kaladp0100s0093, Kaladp0100s0108, Kaladp0101s0012, Kaladp0101s0044, Kaladp0101s0106, Kaladp0101s0275, Kaladp0101s0307, Kaladp0102s0046, Kaladp0102s0101, Kaladp0102s0136, Kaladp0103s0010, Kaladp0131s0008, Kaladp0163s0001, Kaladp0168s0002, Kaladp0192s0025, Kaladp0192s0043, Kaladp0197s0003, Kaladp0203s0001, Kaladp0262s0019, Kaladp0278s0001, Kaladp0278s0033, Kaladp0326s0001, Kaladp0332s0001, Kaladp0351s0003,
Kaladp0351s0023, Kaladp0356s0002, Kaladp0403s0001, Kaladp0403s0007, Kaladp0423s0008, Kaladp0433s0006, Kaladp0472s0038, Kaladp0481s0011, Kaladp0488s0012, Kaladp0488s0020, Kaladp0490s0015, Kaladp0496s0011, Kaladp0496s0013, Kaladp0515s0148, Kaladp0521s0002, Kaladp0538s0032, Kaladp0548s0002, Kaladp0550s0005, Kaladp0550s0019, Kaladp0550s0045, Kaladp0630s0008, Kaladp0671s0011, Kaladp0674s0021, Kaladp0674s0022, Kaladp0674s0033,
Kaladp0674s0041, Kaladp0674s0104, Kaladp0674s0105, Kaladp0747s0010, Kaladp0772s0004, Kaladp0779s0007, Kaladp0802s0001, Kaladp0808s0041, Kaladp0809s0021, Kaladp0809s0022, Kaladp0809s0066, Kaladp0809s0107, Kaladp0824s0017, Kaladp0835s0002, Kaladp0840s0036, Kaladp0840s0040, Kaladp0840s0041, Kaladp0863s0019, Kaladp0867s0042, Kaladp0868s0005, Kaladp0868s0013, Kaladp0871s0001, Kaladp0872s0037, Kaladp0878s0049, Kaladp0902s0013,
Kaladp0909s0001, Kaladp0911s0002, Kaladp0921s0016, Kaladp0951s0004, Kaladp0964s0005, Kaladp0964s0007, Kaladp0979s0009, Kaladp1024s0001, Kaladp1071s0021, Kaladp1128s0002, Kaladp1183s0004, Kaladp1192s0002, Kaladp1192s0006, Kaladp1222s0006, Kaladp1295s0025, Kaladp1298s0003, Kaladp1310s0002, Kaladp1310s0016, Kaladp1322s0006, Kaladp1324s0006
